A KEGG organism pathway
Organism: Galleria mellonella (greater wax moth) (Eukaryotes > Animals > Insects > Lepidoptera)
The steps and any description are KEGG's general ones. This genome's genes are matched to them by orthology.
Only part of this genome's gene assignments is listed here.

Reaction sequence 1 (genes listed for only part of it):
1) C22970 => C22971. C22970 + H2O <=> C22971 + Hexadecanoic acid (R13398, EC 3.-.-.-). Catalysed by GPI inositol-deacylase: PGAP1 (113513823).
2) C22971 => C22963. C22971 + H2O <=> C22963 + Ethanolamine phosphate (R13399, EC 3.1.-.-). Catalysed by ethanolamine phosphate phosphodiesterase: 113518312, 113518563.
3) C22963 => C22964. C22963 + H2O <=> C22964 + Unsaturated fatty acid (R13394, EC 3.1.1.-). Catalysed by post-GPI attachment to proteins factor 3: PGAP3 (113520124).
4) C22964 => C22965. Reaction R13396.

Reaction sequence 2 (genes listed for only part of it):
1) 1-Phosphatidyl-D-myo-inositol => (GlcNAc)1 (Ino-P)1. UDP-N-acetyl-D-glucosamine + 1-Phosphatidyl-D-myo-inositol <=> UDP + G00143 (R05916, EC 2.4.1.198). Catalysed by phosphatidylinositol N-acetylglucosaminyltransferase subunit A: PIG-A (113523617); phosphatidylinositol N-acetylglucosaminyltransferase subunit H: 113519769; phosphatidylinositol N-acetylglucosaminyltransferase subunit Q: PIG-Q (113511954); phosphatidylinositol N-acetylglucosaminyltransferase subunit P: PIG-P (113517383).
2) (GlcNAc)1 (Ino-P)1 => (GlcN)1 (Ino-P)1. G00143 + H2O <=> G00144 + Acetate (R05917, EC 3.5.1.89). Catalysed by N-acetylglucosaminylphosphatidylinositol deacetylase: PIG-L (113515074).
3) (GlcN)1 (Ino-P)1 => (GlcN)1 (Ino(acyl)-P)1. Reaction R05918.
4) (GlcN)1 (Ino(acyl)-P)1 => (GlcN)1 (Ino(acyl)-P)1 (Man)1. Dolichyl phosphate D-mannose + G00145 <=> Dolichyl phosphate + G00146 (R05919, EC 2.4.1.-). Catalysed by GPI mannosyltransferase 1 subunit M: PIG-M (113523206); GPI mannosyltransferase 1 subunit X: PIG-X (113519943).
5) (GlcN)1 (Ino(acyl)-P)1 (Man)1 <=> (GlcN)1 (Ino(acyl)-P)1 (Man)2. G00146 + Dolichyl phosphate D-mannose <=> G13128 + Dolichyl phosphate (R12350, EC 2.4.1.-). Catalysed by GPI mannosyltransferase 2: PIG-V (113510695).
6) (GlcN)1 (Ino(acyl)-P)1 (Man)2 <=> (GlcN)1 (Ino(acyl)-P)1 (Man)2 (EtN)1 (P)1. G13128 + Phosphatidylethanolamine <=> G00148 + 1,2-Diacyl-sn-glycerol (R12351, EC 2.7.-.-). Catalysed by GPI ethanolamine phosphate transferase 1: PIG-N (113518024).
7) (GlcN)1 (Ino(acyl)-P)1 (Man)2 (EtN)1 (P)1 => (GlcN)1 (Ino(acyl)-P)1 (Man)3 (EtN)1 (P)1. Dolichyl phosphate D-mannose + G00148 <=> Dolichyl phosphate + G00149 (R05922, EC 2.4.1.-). Catalysed by GPI mannosyltransferase 3: PIG-B (113515800).
8) (GlcN)1 (Ino(acyl)-P)1 (Man)3 (EtN)1 (P)1 => (GlcN)1 (Ino(acyl)-P)1 (Man)3 (EtN)2 (P)2. Phosphatidylethanolamine + G00149 <=> 1,2-Diacyl-sn-glycerol + G13044 (R08107, EC 2.7.-.-). Catalysed by GPI ethanolamine phosphate transferase 2/3 subunit F: PIG-F (113515482); GPI ethanolamine phosphate transferase 3 subunit O: PIG-O (113521587).
9) (GlcN)1 (Ino(acyl)-P)1 (Man)3 (EtN)2 (P)2 => (GlcN)1 (Ino(acyl)-P)1 (Man)3 (EtN)3 (P)3. Phosphatidylethanolamine + G13044 <=> 1,2-Diacyl-sn-glycerol + G13152 (R12702, EC 2.7.-.-). Catalysed by GPI ethanolamine phosphate transferase 2/3 subunit F: PIG-F; ethanolamine phosphate transferase 2 subunit G: PIG-G (113521923).

Further reactions:
* Dolichyl phosphate D-mannose + (GlcN)1 (Ino(acyl)-P)1 (Man)3 (EtN)1 (P)1 => (GlcN)1 (Ino(acyl)-P)1 (Man)4 (EtN)1 (P)1. Dolichyl phosphate D-mannose + G00149 <=> Dolichyl phosphate + G00140 (R07129, EC 2.4.1.-). Catalysed by GPI mannosyltransferase 4: PIG-Z (113520981).
* (GlcN)1 (Ino(acyl)-P)1 (Man)4 (EtN)1 (P)1 + Phosphatidylethanolamine => (GlcN)1 (Ino(acyl)-P)1 (Man)4 (EtN)2 (P)2. Phosphatidylethanolamine + G00140 <=> 1,2-Diacyl-sn-glycerol + G00141 (R05923, EC 2.7.-.-). Catalysed by GPI ethanolamine phosphate transferase 2/3 subunit F: PIG-F; GPI ethanolamine phosphate transferase 3 subunit O: PIG-O.
* (GlcN)1 (Ino(acyl)-P)1 (Man)4 (EtN)2 (P)2 + Phosphatidylethanolamine => (GlcN)1 (Ino(acyl)-P)1 (Man)4 (EtN)3 (P)3. Phosphatidylethanolamine + G00141 <=> 1,2-Diacyl-sn-glycerol + G00151 (R05924, EC 2.7.-.-). Catalysed by GPI ethanolamine phosphate transferase 2/3 subunit F: PIG-F; ethanolamine phosphate transferase 2 subunit G: PIG-G.
* C22972 => Hexadecanoic acid + C22966. C22972 + H2O <=> C22966 + Hexadecanoic acid (R12687, EC 3.-.-.-). Catalysed by GPI inositol-deacylase: PGAP1.
* C22966 => C22967. C22966 + H2O <=> C22967 + Unsaturated fatty acid (R13395, EC 3.1.1.-). Catalysed by post-GPI attachment to proteins factor 3: PGAP3.

Other genes on the map:
* GAA1 (113511026): GPI-anchor transamidase subunit GAA1 [K05289]
* PIG-K (113521728): GPI-anchor transamidase subunit K [K05290]
* PIG-S (113515158): GPI-anchor transamidase subunit S [K05291]
* PIG-T (113518139): GPI-anchor transamidase subunit T [K05292]
* PIG-U (113518291): GPI-anchor transamidase subunit U [K05293]

The pathway described above: Glycosylphosphatidylinositol (GPI)-anchor biosynthesis - Galleria mellonella (greater wax moth)
KEGG pathway gmw00563
Class: Metabolism > Glycan biosynthesis and metabolism

Cell surface proteins can be attached to the cell membrane via the glycolipid structure called glycosylphosphatidylinositol (GPI) anchor. Hundreds of GPI-anchored proteins have been identified in many eukaryotes ranging from protozoa and fungi to mammals. All protein-linked GPI anchors share a common core structure, characterized by the substructure Man (a1-4) GlcN (a1-6) myo-inositol-1P-lipid. Biosynthesis of GPI anchors proceeds in three stages: (i) preassembly of a GPI precursor in the ER membrane, (ii) attachment of the GPI to the C-terminus of a newly synthesized protein in the lumen of the ER, and (iii) lipid remodeling and/or carbohydrate side-chain modifications in the ER and the Golgi. Defects of GPI anchor biosynthesis gene result in a genetic disorder, paroxysmal nocturnal hemoglobinuria.

Modules complete in this genome:
* GPI-anchor remodeling (M00983)
